Organism: Rattus norvegicus (translated from human by orthology)
Evidence: text mining, prediction, high-throughput screens or automatic expansion of pathway diagrams; not curated as such by hand

Text-mined or predicted regulation:
- Fyn acts on [this gene product] [NetworKIN; PMID 17570479]
- Creb1 (Cyclic AMP-responsive element-binding protein 1) induces transcription of [this gene product] [GEREDB; PMID 17273168, 20103717]
- Esr1 regulates transcription of [this gene product] [HTRIdb, PAZAR, DoRothEA confidence D; PMID 18414489]
- Transcription factors without a cited paper, each regulates transcription of [this gene product]: A0A8I5ZMQ8, Hnf4a [PAZAR, DoRothEA confidence D]; A6JMJ5, Etv1, Etv4, Sp4 [ReMap, DoRothEA confidence D]; E2f4 [ARACNe-GTEx, RegNetwork, TRED, DoRothEA confidence D]; Tp53 [ARACNe-GTEx, PAZAR, DoRothEA confidence D]

Target: G6pdx
Identifier: P05370
Protein name: Glucose-6-phosphate 1-dehydrogenase